Protoheme biosynthesis in Falco tinnunculus

Class: Porphyrin-containing compound metabolism. Proteins placed by automatic annotation (unreviewed entries).

Sub-pathway: protoheme from protoporphyrin-IX
Step 1 of 1: protoporphyrin ferrochelatase (EC 4.98.1.1). Genes: ENSFTIG00000007390.1 (A0A8C4UCA3)
  heme b + 2 H(+) = protoporphyrin IX + Fe(2+) [RHEA:22584]
